Olfactory transduction - Sorex fumeus (smoky shrew)
KEGG pathway sfum04740
Organism: Sorex fumeus (smoky shrew) (Eukaryotes > Animals > Mammals > Eulipotyphla)
Projected from a reference pathway through KEGG orthologs, so not all of it need apply to this organism.
Class: Organismal Systems > Sensory system

## Interactions and regulation (reference wiring, genes placed by orthology)
Key: -> activation, -| inhibition, => induced expression, =| repressed expression, --- binding, -+- dissociation, ..> indirect effect, -/- lost interaction, ... state change.
GNAL/GNB1/GNG7 -> ADCY3
ADCY3 -> 3',5'-Cyclic AMP
3',5'-Cyclic AMP -> CNGA2/CNGA4/CNGB1
Calcium cation -> ANO2
Calcium cation -> NCALD (binding/association)
NCALD -> GUCY2D/130025501 [GUCY2D_E]
GUCY2D/130025501 [GUCY2D_E] -> 3',5'-Cyclic GMP
3',5'-Cyclic GMP -> PRKG1/PRKG2; CNGA3
3',5'-Cyclic AMP -> PRKACA/PRKACB
RGS2 -| ADCY3
3',5'-Cyclic GMP -> PDE2A
Calcium cation -> CALM2 group (CALM2, CALML4, CALM1, CALM3, 130020648 [CALM], 130024040 [CALM], 130024076 [CALM]) (binding/association)
CALM2 group -| CNGA2/CNGA4/CNGB1
CALM2 group -> CAMK2B group (CAMK2B, CAMK2G, CAMK2D, CAMK2A); PDE1A/PDE1C/PDE1B
CAMK2B group -| ADCY3 (phosphorylation)

## Genes
GRK3 (130023892): (RefSeq) beta-adrenergic receptor kinase 2 isoform X1 [K00910; EC 2.7.11.15]
GRK2 (130039753): (RefSeq) beta-adrenergic receptor kinase 1 isoform X1 [K00910; EC 2.7.11.15]
130020648: calmodulin-alpha-like [K02183]
130024040: calmodulin-like protein 3 [K02183]
130024076: calmodulin-like [K02183]
CALM2 (130026327): calmodulin-2 [K02183]
CALML4 (130035875): calmodulin-like protein 4 [K02183]
CALM1 (130042005): calmodulin-1 [K02183]
CALM3 (130044366): calmodulin-3 [K02183]
PRKACA (130028691): cAMP-dependent protein kinase catalytic subunit alpha [K04345; EC 2.7.11.11]
PRKACB (130032069): cAMP-dependent protein kinase catalytic subunit beta isoform X1 [K04345; EC 2.7.11.11]
ARRB2 (130024406): (RefSeq) beta-arrestin-2 isoform X1 [K04439]
ARRB1 (130025035): (RefSeq) beta-arrestin-1 isoform X1 [K04439]
CAMK2B (130022684): (RefSeq) calcium\/calmodulin-dependent protein kinase type II subunit beta isoform X1 [K04515; EC 2.7.11.17]
CAMK2G (130022697): (RefSeq) calcium\/calmodulin-dependent protein kinase type II subunit gamma isoform X1 [K04515; EC 2.7.11.17]
CAMK2D (130025960): (RefSeq) calcium\/calmodulin-dependent protein kinase type II subunit delta isoform X1 [K04515; EC 2.7.11.17]
CAMK2A (130032947): (RefSeq) calcium\/calmodulin-dependent protein kinase type II subunit alpha isoform X1 [K04515; EC 2.7.11.17]
GNB1 (130036575): guanine nucleotide-binding protein G(I)/G(S)/G(T) subunit beta-1 [K04536]
GNG7 (130022460): guanine nucleotide-binding protein G(I)/G(S)/G(O) subunit gamma-7 [K04543]
GNAL (130045161): (RefSeq) guanine nucleotide-binding protein G(olf) subunit alpha isoform X1 [K04633]
CNGA2 (130038305): cyclic nucleotide gated channel alpha 2 [K04949]
CNGA3 (130036005): cyclic nucleotide gated channel alpha 3 [K04950]
CNGA4 (130025362): cyclic nucleotide gated channel alpha 4 [K04951]
CNGB1 (130044407): cyclic nucleotide gated channel beta 1 [K04952]
SLC8A1 (130038730): solute carrier family 8 (sodium/calcium exchanger) [K05849]
SLC8A3 (130041575): solute carrier family 8 (sodium/calcium exchanger) [K05849]
SLC8A2 (130043845): solute carrier family 8 (sodium/calcium exchanger) [K05849]
PRKG1 (130029591): (RefSeq) cGMP-dependent protein kinase 1 isoform X1 [K07376; EC 2.7.11.12]
ADCY3 (130031339): (RefSeq) adenylate cyclase type 3 [K08043; EC 4.6.1.1]
GUCY2D (130024162): (RefSeq) retinal guanylyl cyclase 1 [K12321; EC 4.6.1.2]
130025501: guanylate cyclase D-like [K12321; EC 4.6.1.2]
SLC24A4 (130042079): solute carrier family 24 (sodium/potassium/calcium exchanger), member 4 [K13752]
PDE1A (130019609): (RefSeq) dual specificity calcium\/calmodulin-dependent 3',5'-cyclic nucleotide phosphodiesterase 1A [K13755; EC 3.1.4.17]
PDE1C (130027325): (RefSeq) dual specificity calcium\/calmodulin-dependent 3',5'-cyclic nucleotide phosphodiesterase 1C isoform X1 [K13755; EC 3.1.4.17]
PDE1B (130029356): (RefSeq) dual specificity calcium\/calmodulin-dependent 3',5'-cyclic nucleotide phosphodiesterase 1B [K13755; EC 3.1.4.17]
RGS2 (130020006): regulator of G-protein signaling 2 [K18154]
PDE2A (130025091): (RefSeq) cGMP-dependent 3',5'-cyclic phosphodiesterase [K18283; EC 3.1.4.17]
PRKG2 (130020664): (RefSeq) cGMP-dependent protein kinase 2 isoform X1 [K19477; EC 2.7.11.12]
ANO2 (130017886): anoctamin-2 [K19497]
NCALD (130046092): neurocalcin delta [K19695]
